Organism: Zostera marina
Source: MapMan bin assignment (PLAZA 5.0)

Plastidial (3):
Zosma02g02700, Zosma02g22220, Zosma03g21470

Endoplasmic reticulum (9):
Zosma01g25460, Zosma03g29720, Zosma04g02000, Zosma05g29070, Zosma02g00290, Zosma03g20600, Zosma01g40870, Zosma05g06420, Zosma03g15020

Mitochondrial lysophosphatidate (2):
Zosma02g21020, Zosma03g34980

Diacylglycerol kinase (6):
Zosma01g00580, Zosma01g01980, Zosma03g06140, Zosma03g24880, Zosma04g01770, Zosma04g21910

Lyso-glycerophospholipid acyltransferase (1):
Zosma04g24870

MapMan bin: Lipid metabolism > glycerolipid biosynthesis > phosphatidate
Identifier: 5.2.1
Parent bin: Lipid metabolism > glycerolipid biosynthesis
Child terms with annotated genes: Lipid metabolism > glycerolipid biosynthesis > phosphatidate > plastidial phosphatidate biosynthesis (3); Lipid metabolism > glycerolipid biosynthesis > phosphatidate > endoplasmic reticulum phosphatidate biosynthesis (9); Lipid metabolism > glycerolipid biosynthesis > phosphatidate > mitochondrial lysophosphatidate biosynthesis (2); Lipid metabolism > glycerolipid biosynthesis > phosphatidate > diacylglycerol kinase (6); Lipid metabolism > glycerolipid biosynthesis > phosphatidate > lyso-glycerophospholipid acyltransferase (1)
